Organism: Enhydrobacter aerosaccus. Proteins placed by automatic annotation (unreviewed entries).

Member: phosphatidylglycerol--prolipoprotein diacylglyceryl transferase (EC 2.5.1.145). Genes: lgt (SAMN02745126_02696, A0A1T4PA92)
  L-cysteinyl-[prolipoprotein] + a 1,2-diacyl-sn-glycero-3-phospho-(1'-sn-glycerol) = an S-1,2-diacyl-sn-glyceryl-L-cysteinyl-[prolipoprotein] + sn-glycerol 1-phosphate + H(+) [RHEA:56712]

Pathway: lipoprotein biosynthesis (diacylglyceryl transfer) (protein modification) in Enhydrobacter aerosaccus.
